Subunit: GPT2
Organism: Homo sapiens

Predicted complexes listed under this subunit:
1. GPT, GPT2 [hu.MAP3]
2. GPT2, GPHA2 [hu.MAP]
3. GPT2, AGXT2 [hu.MAP2]
4. GPT, GPT2, GPHA2, EPHA6 [hu.MAP3]